Menaquinone biosynthesis in Streptomyces corynorhini

Class: Quinol/quinone metabolism. Proteins placed by automatic annotation (unreviewed entries).

Sub-pathway: menaquinol from 1,4-dihydroxy-2-naphthoate
Step 2 of 2: demethylmenaquinone methyltransferase (EC 2.1.1.163). Genes: menG (DVH02_07615, A0A370BDM8)
  a 2-demethylmenaquinol + S-adenosyl-L-methionine = a menaquinol + S-adenosyl-L-homocysteine + H(+) [RHEA:42640]

Not placed at a step:
Member: futalosine hydrolase (EC 3.2.2.26). Genes: mqnB (DVH02_10955, A0A370B8X2), mqnB (DVH02_05900, A0A370BGT4)
  futalosine + H2O = dehypoxanthine futalosine + hypoxanthine [RHEA:25904]
Member: aminodeoxyfutalosine synthase (EC 2.5.1.120). Genes: mqnE (DVH02_23605, A0A370B7G9)
  3-[(1-carboxyvinyl)-oxy]benzoate + S-adenosyl-L-methionine + H2O = 6-amino-6-deoxyfutalosine + hydrogencarbonate + L-methionine + H(+) [RHEA:33075]
Member: cyclic dehypoxanthinyl futalosine synthase (EC 1.21.98.1). Genes: mqnC (DVH02_33955, A0A370AN13)
  dehypoxanthine futalosine + S-adenosyl-L-methionine = cyclic dehypoxanthinylfutalosinate + 5'-deoxyadenosine + L-methionine + H(+) [RHEA:33083]
Member: 5,8-dihydroxy-2-naphthoate synthase (EC 4.1.99.29). Genes: mqnD (DVH02_05895, A0A370BEA7)
  cyclic dehypoxanthinylfutalosinate = 1,4-dihydroxy-6-naphthoate + dihydroxyacetone [RHEA:33087]
Member: chorismate dehydratase (EC 4.2.1.151). Genes: mqnA (DVH02_33950, A0A370ASU9)
  chorismate = 3-[(1-carboxyvinyl)-oxy]benzoate + H2O [RHEA:40051]
